Dimethylallyl diphosphate biosynthesis in Halorubrum sodomense

Class: Isoprenoid biosynthesis. Proteins placed by automatic annotation (unreviewed entries).

Sub-pathway: dimethylallyl diphosphate from isopentenyl diphosphate
Step 1 of 1: isopentenyl-diphosphate Delta-isomerase (EC 5.3.3.2). Genes: idi (SAMN04487937_2124, A0A1I6GWN4)
  isopentenyl diphosphate = dimethylallyl diphosphate [RHEA:23284]
